L-serine biosynthesis in Bacillus oleivorans

Class: Amino-acid biosynthesis. Proteins placed by automatic annotation (unreviewed entries).

Sub-pathway: L-serine from 3-phospho-D-glycerate
Step 1 of 3: phosphoglycerate dehydrogenase (EC 1.1.1.95); 2-oxoglutarate reductase (EC 1.1.1.399). Genes: SAMN05877753_101263 (A0A285CHG7)
  (2R)-3-phosphoglycerate + NAD(+) = 3-phosphooxypyruvate + NADH + H(+) [RHEA:12641]
  (R)-2-hydroxyglutarate + NAD(+) = 2-oxoglutarate + NADH + H(+) [RHEA:49612]
